Organism: Paeniglutamicibacter cryotolerans. Proteins placed by automatic annotation (unreviewed entries).

Sub-pathway: L-threonine from L-aspartate
Step 1 of 5: aspartate kinase (EC 2.7.2.4). Genes: E9229_001385 (A0A839QKA9)
  L-aspartate + ATP = 4-phospho-L-aspartate + ADP [RHEA:23776]
Step 2 of 5: aspartate-semialdehyde dehydrogenase (EC 1.2.1.11). Genes: E9229_000215 (A0A839QH14)
  L-aspartate 4-semialdehyde + phosphate + NADP(+) = 4-phospho-L-aspartate + NADPH + H(+) [RHEA:24284]
Step 3 of 5: homoserine dehydrogenase (EC 1.1.1.3). Genes: E9229_002560 (A0A839QJJ4)
  L-homoserine + NAD(+) = L-aspartate 4-semialdehyde + NADH + H(+) [RHEA:15757]
  L-homoserine + NADP(+) = L-aspartate 4-semialdehyde + NADPH + H(+) [RHEA:15761]
Step 4 of 5: homoserine kinase (EC 2.7.1.39). Genes: thrB (E9229_002562, A0A839QWI9)
  L-homoserine + ATP = O-phospho-L-homoserine + ADP + H(+) [RHEA:13985]
Step 5 of 5: threonine synthase (EC 4.2.3.1). Genes: E9229_002561 (A0A839QKM1)
  O-phospho-L-homoserine + H2O = L-threonine + phosphate [RHEA:10840]

Pathway: L-threonine biosynthesis (amino-acid biosynthesis) in Paeniglutamicibacter cryotolerans.
